Purine synthesis in Leuconostoc citreum LBAE E16
Subsystem of AGORA2 Leuconostoc citreum LBAE E16, a genome-scale metabolic model of Leuconostoc citreum LBAE E16, version 2.01. It holds 11 reactions and 12 genes.
Reactions are grouped by the subsystem they have in other AGORA2 strains.

reaction | equation | compartment | EC | gene rule | PMID
adenylsuccinate lyase | N6-(1,2-Dicarboxyethyl)-AMP <-> AMP + Fumarate | cytoplasm | 4.3.2.2 | LEUCOE16_RS05250 | -
adenylosuccinate lyase | (S)-2-[5-Amino-1-(5-phospho-D-ribosyl)imidazole-4-carboxamido]succinate <-> 5-Amino-1-(5-Phospho-D-ribosyl)imidazole-4-carboxamide + Fumarate | cytoplasm | 4.3.2.2 | LEUCOE16_RS05250 | -
Phosphoribosylaminoimidazolecarboxamide Formyltransferase | 10-Formyltetrahydrofolate + 5-Amino-1-(5-Phospho-D-ribosyl)imidazole-4-carboxamide <-> 5-Formamido-1-(5-phospho-D-ribosyl)imidazole-4-carboxamide + 5,6,7,8-Tetrahydrofolate | cytoplasm | 2.1.2.3 | LEUCOE16_RS05220 and LEUCOE16_RS05220 | -
IMP Cyclohydrolase | H2O + IMP <-> 5-Formamido-1-(5-phospho-D-ribosyl)imidazole-4-carboxamide | cytoplasm | 2.1.2.3, 3.5.4.10 | LEUCOE16_RS05220 and LEUCOE16_RS05220 | -
Glutamine Phosphoribosyldiphosphate Amidotransferase | L-glutamine + H2O + 5-Phospho-alpha-D-ribose 1-diphosphate -> L-glutamate + Diphosphate + 5-Phospho-beta-D-ribosylamine | cytoplasm | 2.4.2.14 | LEUCOE16_RS05205 | -
phosphoribosylglycinamide synthetase | ATP + Glycine + 5-Phospho-beta-D-ribosylamine -> ADP + N1-(5-Phospho-D-ribosyl)glycinamide + H+ + phosphate | cytoplasm | 6.3.4.13 | LEUCOE16_RS05230 | -
phosphoribosylglycinamide formyltransferase, irreversible | 10-Formyltetrahydrofolate + N1-(5-Phospho-D-ribosyl)glycinamide -> N2-Formyl-N1-(5-phospho-D-ribosyl)glycinamide + H+ + 5,6,7,8-Tetrahydrofolate | cytoplasm | 2.1.2.2 | LEUCOE16_RS05215 | -
Phosphoribosylformylglycinamidine Synthase | ATP + N2-Formyl-N1-(5-phospho-D-ribosyl)glycinamide + L-glutamine + H2O -> ADP + 2-(Formamido)-N1-(5-phospho-D-ribosyl)acetamidine + L-glutamate + H+ + phosphate | cytoplasm | 6.3.5.3 | LEUCOE16_RS05200 and LEUCOE16_RS05195 and LEUCOE16_RS05190 | -
phosphoribosylaminoimidazole synthase | ATP + 2-(Formamido)-N1-(5-phospho-D-ribosyl)acetamidine -> ADP + 5-amino-1-(5-phospho-D-ribosyl)imidazole + 2 H+ + phosphate | cytoplasm | 6.3.3.1 | LEUCOE16_RS05210 | -
Phosphoribosylaminoimidazole carboxylase | 5-amino-1-(5-phospho-D-ribosyl)imidazole + ATP + Bicarbonate -> 5-amino-1-(5-phospho-D-ribosyl)imidazole-4-carboxylate + ADP + H+ + phosphate | cytoplasm | 4.1.1.21 | LEUCOE16_RS05175 and LEUCOE16_RS05180 | -
phosphoribosylaminoimidazolesuccinocarboxamide synthase | 5-amino-1-(5-phospho-D-ribosyl)imidazole-4-carboxylate + L-aspartate + ATP -> (S)-2-[5-Amino-1-(5-phospho-D-ribosyl)imidazole-4-carboxamido]succinate + ADP + H+ + phosphate | cytoplasm | 6.3.2.6 | LEUCOE16_RS05185 | -